Organism: Aureibaculum algae 10Alg 115, genome GCF_006065315.1 (Bacteroidota); 3 of 6 orthologous groups of one pathway present.

- PpsA, Phosphoenolpyruvate synthase/pyruvate phosphate dikinase (COG0574; EC 2.7.9.1;EC 2.7.9.2): FF125_RS04395 (WP_138948637.1, 1010 aa), FF125_RS16820 (WP_138950877.1, 909 aa)
- PckA, Phosphoenolpyruvate carboxykinase, ATP-dependent (COG1866; EC 4.1.1.49): FF125_RS04415 (WP_138948641.1, 538 aa), FF125_RS20720 (WP_138951986.1, 538 aa)
- Fbp, Fructose-1,6-bisphosphatase (COG0158; EC 3.1.3.11): FF125_RS01790 (WP_138948177.1, 339 aa)
Not found in this genome: PckG (COG1274), FbpC (COG3855), SuhB (COG0483)

Pathway or system: Gluconeogenesis.
